# Phosphonate and phosphinate metabolism - Streptomyces dangxiongensis
KEGG pathway sdd00440
Organism: Streptomyces dangxiongensis (Prokaryotes > Bacteria > Actinomycetota > Streptomyces)
The steps and any description are KEGG's general ones. This genome's genes are matched to them by orthology.
Class: Metabolism > Metabolism of other amino acids

Natural products containing carbon-phosphorous bonds, so-called C-P compounds, are derivatives of phosphonate and phosphinate with substitution of alkyl group for hydrogen of phosphorus-hydrogen bonds. C-P compounds have been found in many organisms, but only protists and bacteria, mostly Actinobacteria, have biosynthetic capacity. A common reaction in the biosynthetic pathway is C-P bond forming reaction from phosphoenolpyruvate (PEP) to phosphonopyruvate (PnPy) catalyzed by PEP phosphomutase. 2-Aminoethylphosphonate (AEP) is the most abundant C-P compound in the natural world. AEP derivatives include phosphonoprotein, phosphonoglycan, and phosphonolipid. Other known C-P compounds are bioactive substances used in medicine (antibiotics) and agriculture (herbicide) such as fosfomycin, FR-33289, rhizocticin, and bialaphos.

## Reactions
Phosphoenolpyruvate <=> 3-Phosphonopyruvate (R00661, EC 5.4.2.9). Catalysed by phosphoenolpyruvate phosphomutase: D9753_30290.
Demethylphosphinothricin => N-Acetyldemethylphosphinothricin. Demethylphosphinothricin + Acetyl-CoA <=> N-Acetyldemethylphosphinothricin + CoA (R08871, EC 2.3.1.183). Catalysed by phosphinothricin acetyltransferase: D9753_20470.
L-Phosphinothricin => N-Acetylphosphinothricin. Acetyl-CoA + L-Phosphinothricin <=> CoA + N-Acetylphosphinothricin (R08938, EC 2.3.1.183). Catalysed by phosphinothricin acetyltransferase: D9753_20470.
